Pathway: Folate biosynthesis - Xanthomonas dyei
KEGG pathway xdy00790
Organism: Xanthomonas dyei (Prokaryotes > Bacteria > other Gammaproteobacteria > Xanthomonas)
Projected from a reference pathway through KEGG orthologs, so not all of it need apply to this organism.
Class: Metabolism > Metabolism of cofactors and vitamins

[Tetrahydrofolate biosynthesis, GTP => THF (module M00126, complete in this genome)]
1) GTP => Formamidopyrimidine nucleoside triphosphate. GTP + H2O <=> Formamidopyrimidine nucleoside triphosphate (R00428, EC 3.5.4.16). Catalysed by GTP cyclohydrolase IA: folE (NYR95_22670); GTP cyclohydrolase IB: folE2 (NYR95_10370).
2) Formamidopyrimidine nucleoside triphosphate => 2,5-Diaminopyrimidine nucleoside triphosphate. Formamidopyrimidine nucleoside triphosphate + H2O <=> 2,5-Diaminopyrimidine nucleoside triphosphate + Formate (R05046, EC 3.5.4.16). Catalysed by GTP cyclohydrolase IA: folE; GTP cyclohydrolase IB: folE2.
3) 2,5-Diaminopyrimidine nucleoside triphosphate <=> 2,5-Diamino-6-(5'-triphosphoryl-3',4'-trihydroxy-2'-oxopentyl)-amino-4-oxopyrimidine (R05048, EC 3.5.4.16). Catalysed by GTP cyclohydrolase IA: folE; GTP cyclohydrolase IB: folE2.
4) 2,5-Diamino-6-(5'-triphosphoryl-3',4'-trihydroxy-2'-oxopentyl)-amino-4-oxopyrimidine => 7,8-Dihydroneopterin 3'-triphosphate. 7,8-Dihydroneopterin 3'-triphosphate + H2O <=> 2,5-Diamino-6-(5'-triphosphoryl-3',4'-trihydroxy-2'-oxopentyl)-amino-4-oxopyrimidine (R04639, EC 3.5.4.16). Catalysed by GTP cyclohydrolase IA: folE; GTP cyclohydrolase IB: folE2.
5) 7,8-Dihydroneopterin 3'-triphosphate => Dihydroneopterin phosphate. Reaction R04638. No gene is listed for this step.
6) Dihydroneopterin phosphate => 7,8-Dihydroneopterin. Reaction R04621. No gene is listed for this step.
  Alternative to steps 5-6: 7,8-Dihydroneopterin 3'-triphosphate => 7,8-Dihydroneopterin. 7,8-Dihydroneopterin 3'-triphosphate + 3 H2O <=> 7,8-Dihydroneopterin + 3 Orthophosphate (R04620, EC 3.1.3.1). Catalysed by alkaline phosphatase: NYR95_14960; alkaline phosphatase D: NYR95_21985.
7) 7,8-Dihydroneopterin => 6-(Hydroxymethyl)-7,8-dihydropterin. 7,8-Dihydroneopterin <=> Glycolaldehyde + 6-(Hydroxymethyl)-7,8-dihydropterin (R03504, EC 4.1.2.25). Catalysed by 7,8-dihydroneopterin aldolase/epimerase/oxygenase: folB (NYR95_20450).
8) 6-(Hydroxymethyl)-7,8-dihydropterin => 6-Hydroxymethyl-7,8-dihydropterin diphosphate. ATP + 6-(Hydroxymethyl)-7,8-dihydropterin <=> AMP + 6-Hydroxymethyl-7,8-dihydropterin diphosphate (R03503, EC 2.7.6.3). Catalysed by 2-amino-4-hydroxy-6-hydroxymethyldihydropteridine diphosphokinase: folK (NYR95_04080), folK (NYR95_10385).
9) From the product of step 7: 6-(Hydroxymethyl)-7,8-dihydropterin => Dihydropteroate. 6-(Hydroxymethyl)-7,8-dihydropterin + 4-Aminobenzoate <=> Dihydropteroate + H2O (R03066, EC 2.5.1.15). Catalysed by dihydropteroate synthase: folP (NYR95_10125).
10) From the product of step 8: 6-Hydroxymethyl-7,8-dihydropterin diphosphate => Dihydropteroate. 6-Hydroxymethyl-7,8-dihydropterin diphosphate + 4-Aminobenzoate <=> Diphosphate + Dihydropteroate (R03067, EC 2.5.1.15). Catalysed by dihydropteroate synthase: folP.
11) Dihydropteroate => Dihydrofolate. ATP + Dihydropteroate + L-Glutamate <=> ADP + Orthophosphate + Dihydrofolate (R02237, EC 6.3.2.12, 6.3.2.17). Catalysed by dihydrofolate synthase / folylpolyglutamate synthase: folC (NYR95_05825).
12) Dihydrofolate <=> Tetrahydrofolate. Tetrahydrofolate + NAD+ <=> Dihydrofolate + NADH + H+ (R00936, EC 1.5.1.3). Catalysed by dihydrofolate reductase: NYR95_04995. Alternatively: Tetrahydrofolate + NADP+ <=> Dihydrofolate + NADPH + H+ (R00939, EC 1.5.1.3). Catalysed by dihydrofolate reductase: NYR95_04995.

[PreQ1 biosynthesis, GTP => 7-Aminomethyl-7-deazaguanine (module M00988, complete in this genome)]
1) GTP => Formamidopyrimidine nucleoside triphosphate. Reaction R00428 (folE, folE2), as in step 1 of module M00126.
2) Formamidopyrimidine nucleoside triphosphate => 2,5-Diaminopyrimidine nucleoside triphosphate. Reaction R05046 (folE, folE2), as in step 2 of module M00126.
3) 2,5-Diaminopyrimidine nucleoside triphosphate => 2,5-Diamino-6-(5'-triphosphoryl-3',4'-trihydroxy-2'-oxopentyl)-amino-4-oxopyrimidine. Reaction R05048 (folE, folE2), as in step 3 of module M00126.
4) 2,5-Diamino-6-(5'-triphosphoryl-3',4'-trihydroxy-2'-oxopentyl)-amino-4-oxopyrimidine => 7,8-Dihydroneopterin 3'-triphosphate. Reaction R04639 (folE, folE2), as in step 4 of module M00126.
5) 7,8-Dihydroneopterin 3'-triphosphate => 6-Carboxy-5,6,7,8-tetrahydropterin. 7,8-Dihydroneopterin 3'-triphosphate + H2O <=> 6-Carboxy-5,6,7,8-tetrahydropterin + Acetaldehyde + Triphosphate (R09959, EC 4.1.2.50). Catalysed by 6-pyruvoyltetrahydropterin/6-carboxytetrahydropterin synthase: queD (NYR95_18935).
6) 6-Carboxy-5,6,7,8-tetrahydropterin => 7-Carboxy-7-carbaguanine. 6-Carboxy-5,6,7,8-tetrahydropterin <=> 7-Carboxy-7-carbaguanine + Ammonia (R10002, EC 4.3.99.3). Catalysed by 7-carboxy-7-deazaguanine synthase: queE (NYR95_16570).
7) 7-Carboxy-7-carbaguanine => 7-Cyano-7-carbaguanine. 2 ATP + Ammonia + 7-Carboxy-7-carbaguanine <=> 2 AMP + 2 Diphosphate + 7-Cyano-7-carbaguanine (R09978, EC 6.3.4.20). Catalysed by 7-cyano-7-deazaguanine synthase: queC (NYR95_16565).
8) 7-Cyano-7-carbaguanine => 7-Aminomethyl-7-carbaguanine. 7-Aminomethyl-7-carbaguanine + 2 NADP+ <=> 7-Cyano-7-carbaguanine + 2 NADPH + 2 H+ (R07605, EC 1.7.1.13). Catalysed by 7-cyano-7-deazaguanine reductase: queF (NYR95_20330).

[Molybdenum cofactor biosynthesis, GTP => molybdenum cofactor (module M00880, complete in this genome)]
1) GTP => (8S)-3',8-Cyclo-7,8-dihydroguanosine 5'-triphosphate. GTP + S-Adenosyl-L-methionine + Reduced acceptor <=> (8S)-3',8-Cyclo-7,8-dihydroguanosine 5'-triphosphate + 5'-Deoxyadenosine + L-Methionine + Acceptor (R09394, EC 4.1.99.22). Catalysed by GTP 3',8-cyclase: moaA (NYR95_06070).
2) (8S)-3',8-Cyclo-7,8-dihydroguanosine 5'-triphosphate => Precursor Z. (8S)-3',8-Cyclo-7,8-dihydroguanosine 5'-triphosphate + H2O <=> Precursor Z + Diphosphate (R11372, EC 4.6.1.17). Catalysed by cyclic pyranopterin monophosphate synthase: moaC (NYR95_06080).
3) Precursor Z => Molybdopterin. Precursor Z + 2 Thiocarboxy-[sulfur-carrier protein] <=> Molybdopterin + 2 Sulfur-carrier protein (R09395, EC 2.8.1.12). Catalysed by molybdopterin synthase catalytic subunit: NYR95_06090.
4) Molybdopterin => Adenylated molybdopterin. ATP + Molybdopterin <=> Diphosphate + Adenylated molybdopterin (R09726, EC 2.7.7.75). Catalysed by molybdopterin adenylyltransferase: moaB (NYR95_05390).
5) Adenylated molybdopterin => Molybdoenzyme molybdenum cofactor. Adenylated molybdopterin + Molybdate <=> Molybdoenzyme molybdenum cofactor + AMP + H2O (R09735, EC 2.10.1.1). Catalysed by molybdopterin molybdotransferase: NYR95_11595, NYR95_11680.

[Further reactions]
  GTP => 2,5-Diamino-6-(5-phospho-D-ribosylamino)pyrimidin-4(3H)-one. GTP + 4 H2O <=> Formate + 2,5-Diamino-6-(5-phospho-D-ribosylamino)pyrimidin-4(3H)-one + 2 Orthophosphate (R00425, EC 3.5.4.25). Catalysed by GTP cyclohydrolase II: ribA (NYR95_20090); 3,4-dihydroxy 2-butanone 4-phosphate synthase / GTP cyclohydrolase II: ribB (NYR95_04530).
  7,8-Dihydroneopterin 3'-triphosphate => 6-Pyruvoyltetrahydropterin. 7,8-Dihydroneopterin 3'-triphosphate <=> 6-Pyruvoyltetrahydropterin + Triphosphate (R04286, EC 4.2.3.12). Catalysed by 6-pyruvoyltetrahydropterin/6-carboxytetrahydropterin synthase: queD.
  7,8-Dihydroneopterin => 7,8-Dihydroxanthopterin. 7,8-Dihydroneopterin + Oxygen <=> 7,8-Dihydroxanthopterin + Formate + Glycolaldehyde (R11037, EC 1.13.11.81). Catalysed by 7,8-dihydroneopterin aldolase/epimerase/oxygenase: folB.
  7,8-Dihydroneopterin <=> 7,8-Dihydromonapterin (R11073, EC 5.1.99.8). Catalysed by 7,8-dihydroneopterin aldolase/epimerase/oxygenase: folB.
  Dihydrofolate <=> Folate. Dihydrofolate + NAD+ <=> Folate + NADH + H+ (R02235, EC 1.5.1.3). Catalysed by dihydrofolate reductase: NYR95_04995.
  Folate => Tetrahydrofolate. Tetrahydrofolate + 2 NAD+ <=> Folate + 2 NADH + 2 H+ (R00937, EC 1.5.1.3). Catalysed by dihydrofolate reductase: NYR95_04995.
  Tetrahydrofolate <=> THF-L-glutamate. ATP + Tetrahydrofolate + L-Glutamate <=> ADP + Orthophosphate + THF-L-glutamate (R00942, EC 6.3.2.17). Catalysed by dihydrofolate synthase / folylpolyglutamate synthase: folC.
  Folate => Tetrahydrofolate. Tetrahydrofolate + 2 NADP+ <=> Folate + 2 NADPH + 2 H+ (R00940, EC 1.5.1.3). Catalysed by dihydrofolate reductase: NYR95_04995.
  Dihydrofolate <=> Folate. Dihydrofolate + NADP+ <=> Folate + NADPH + H+ (R02236, EC 1.5.1.3). Catalysed by dihydrofolate reductase: NYR95_04995.
  Tetrahydrobiopterin => 4a-Hydroxytetrahydrobiopterin. L-Phenylalanine + Tetrahydrobiopterin + Oxygen <=> L-Tyrosine + 4a-Hydroxytetrahydrobiopterin (R07211, EC 1.14.16.1). Catalysed by phenylalanine-4-hydroxylase: phhA (NYR95_00995).
  4a-Hydroxytetrahydrobiopterin => Dihydrobiopterin. 4a-Hydroxytetrahydrobiopterin <=> Dihydrobiopterin + H2O (R04734, EC 4.2.1.96). Catalysed by 4a-hydroxytetrahydrobiopterin dehydratase: NYR95_11910.
  7,8-Dihydrobiopterin => Tetrahydrobiopterin. Tetrahydrobiopterin + NADP+ <=> 7,8-Dihydrobiopterin + NADPH + H+ (R11765, EC 1.5.1.3, 1.5.1.33). Catalysed by dihydrofolate reductase: NYR95_04995; pteridine reductase: NYR95_04085.
  Molybdoenzyme molybdenum cofactor => Guanylyl molybdenum cofactor. Molybdoenzyme molybdenum cofactor + GTP <=> Guanylyl molybdenum cofactor + Diphosphate (R11581, EC 2.7.7.77). Catalysed by molybdenum cofactor guanylyltransferase: NYR95_11685.
  Molybdoenzyme molybdenum cofactor => Cytidylyl molybdenum cofactor. Molybdoenzyme molybdenum cofactor + CTP <=> Cytidylyl molybdenum cofactor + Diphosphate (R11582, EC 2.7.7.76). Catalysed by molybdenum cofactor cytidylyltransferase: NYR95_15575.
  Biopterin => Tetrahydrobiopterin. Tetrahydrobiopterin + 2 NADP+ <=> Biopterin + 2 NADPH + 2 H+ (R01812, EC 1.5.1.33). Catalysed by pteridine reductase: NYR95_04085.
  Biopterin => 7,8-Dihydrobiopterin. 7,8-Dihydrobiopterin + NADP+ <=> Biopterin + NADPH + H+ (R12644, EC 1.5.1.33). Catalysed by pteridine reductase: NYR95_04085.
  Chorismate => 4-Amino-4-deoxychorismate. Chorismate + 2 L-Glutamine + H2O <=> 4-Amino-4-deoxychorismate + 2 L-Glutamate + Ammonia (R12939, EC 2.6.1.123). Catalysed by 4-amino-4-deoxychorismate synthase (2-amino-4-deoxychorismate-forming) component I: NYR95_06200.
  THF-polyglutamate <=> THF-polyglutamate. ATP + THF-polyglutamate(n) + L-Glutamate <=> ADP + Orthophosphate + THF-polyglutamate(n+1) (R04241, EC 6.3.2.17). Catalysed by dihydrofolate synthase / folylpolyglutamate synthase: folC.

[Modules complete in this genome]
  Tetrahydrofolate biosynthesis, GTP => THF (M00126)
  Molybdenum cofactor biosynthesis, GTP => molybdenum cofactor (M00880)
  PreQ1 biosynthesis, GTP => 7-Aminomethyl-7-deazaguanine (M00988)
